Lipid IV(A) biosynthesis in Dickeya dadantii 3937

Class: Glycolipid biosynthesis. Proteins placed by automatic annotation (unreviewed entries).

Sub-pathway: lipid IV(A) from (3R)-3-hydroxytetradecanoyl-[acyl-carrier-protein] and UDP-N-acetyl-alpha-D-glucosamine
Step 1 of 6: acyl-[acyl-carrier-protein]--UDP-N-acetylglucosamine O-acyltransferase (EC 2.3.1.129). Genes: lpxA (Dda3937_01888, E0SCE1)
  a (3R)-hydroxyacyl-[ACP] + UDP-N-acetyl-alpha-D-glucosamine = a UDP-3-O-[(3R)-3-hydroxyacyl]-N-acetyl-alpha-D-glucosamine + holo-[ACP] [RHEA:67812]
Step 2 of 6: UDP-3-O-acyl-N-acetylglucosamine deacetylase (EC 3.5.1.108). Genes: lpxC (Dda3937_02232, E0SG70)
  a UDP-3-O-[(3R)-3-hydroxyacyl]-N-acetyl-alpha-D-glucosamine + H2O = a UDP-3-O-[(3R)-3-hydroxyacyl]-alpha-D-glucosamine + acetate [RHEA:67816]
Step 3 of 6: UDP-3-O-(3-hydroxymyristoyl)glucosamine N-acyltransferase (EC 2.3.1.191). Genes: lpxD (Dda3937_01886, E0SCD9)
  a UDP-3-O-[(3R)-3-hydroxyacyl]-alpha-D-glucosamine + a (3R)-hydroxyacyl-[ACP] = a UDP-2-N,3-O-bis[(3R)-3-hydroxyacyl]-alpha-D-glucosamine + holo-[ACP] + H(+) [RHEA:53836]
  UDP-3-O-[(3R)-3-hydroxytetradecanoyl]-alpha-D-glucosamine + (3R)-hydroxytetradecanoyl-[ACP] = UDP-2-N,3-O-bis[(3R)-3-hydroxytetradecanoyl]-alpha-D-glucosamine + holo-[ACP] + H(+) [RHEA:17817]
Step 4 of 6: UDP-2,3-diacylglucosamine diphosphatase (EC 3.6.1.54). Genes: lpxH (Dda3937_01681, E0SMA7)
  UDP-2-N,3-O-bis[(3R)-3-hydroxytetradecanoyl]-alpha-D-glucosamine + H2O = 2-N,3-O-bis[(3R)-3-hydroxytetradecanoyl]-alpha-D-glucosaminyl 1-phosphate + UMP + 2 H(+) [RHEA:25213]
Step 5 of 6: lipid-A-disaccharide synthase (EC 2.4.1.182). Genes: lpxB (Dda3937_01889, E0SCE2)
  a lipid X + a UDP-2-N,3-O-bis[(3R)-3-hydroxyacyl]-alpha-D-glucosamine = a lipid A disaccharide + UDP + H(+) [RHEA:67828]
  2-N,3-O-bis[(3R)-3-hydroxytetradecanoyl]-alpha-D-glucosaminyl 1-phosphate + UDP-2-N,3-O-bis[(3R)-3-hydroxytetradecanoyl]-alpha-D-glucosamine = lipid A disaccharide (E. coli) + UDP + H(+) [RHEA:22668]
Step 6 of 6: tetraacyldisaccharide 4'-kinase (EC 2.7.1.130). Genes: lpxK (Dda3937_03204, E0SAR6)
  a lipid A disaccharide + ATP = a lipid IVA + ADP + H(+) [RHEA:67840]
